L-valine biosynthesis in Pedobacter africanus

Class: Amino-acid biosynthesis. Proteins placed by automatic annotation (unreviewed entries).

Sub-pathway: L-valine from pyruvate
Step 1 of 4: acetolactate synthase (EC 2.2.1.6). Genes: SAMN04488524_1043 (A0A1W1ZWV4), SAMN04488524_1042 (A0A1W1ZXM5)
  2 pyruvate + H(+) = (2S)-2-acetolactate + CO2 [RHEA:25249]
Step 2 of 4: ketol-acid reductoisomerase (NADP(+)) (EC 1.1.1.86); ketol-acid reductoisomerase [NAD(P)(+)] (EC 1.1.1.383). Genes: ilvC (SAMN04488524_1045, A0A1W1ZWV8)
  (2R)-2,3-dihydroxy-3-methylbutanoate + NADP(+) = (2S)-2-acetolactate + NADPH + H(+) [RHEA:22068]
  (2R,3R)-2,3-dihydroxy-3-methylpentanoate + NADP(+) = (S)-2-ethyl-2-hydroxy-3-oxobutanoate + NADPH + H(+) [RHEA:13493]
Step 3 of 4: dihydroxy-acid dehydratase (EC 4.2.1.9). Genes: ilvD (SAMN04488524_1041, A0A1W1ZWV0)
  (2R)-2,3-dihydroxy-3-methylbutanoate = 3-methyl-2-oxobutanoate + H2O [RHEA:24809]
  (2R,3R)-2,3-dihydroxy-3-methylpentanoate = (S)-3-methyl-2-oxopentanoate + H2O [RHEA:27694]
Step 4 of 4: branched-chain-amino-acid transaminase (EC 2.6.1.42). Genes: ilvE (SAMN04488524_1040, A0A1W1ZWN8), SAMN04488524_2400 (A0A1W2BIW2)
  L-isoleucine + 2-oxoglutarate = (S)-3-methyl-2-oxopentanoate + L-glutamate [RHEA:24801]
  L-valine + 2-oxoglutarate = 3-methyl-2-oxobutanoate + L-glutamate [RHEA:24813]
  L-leucine + 2-oxoglutarate = 4-methyl-2-oxopentanoate + L-glutamate [RHEA:18321]
